Succinyl-CoA degradation in Dromas ardeola

Class: Ketone metabolism. Proteins placed by automatic annotation (unreviewed entries).

Sub-pathway: acetoacetyl-CoA from succinyl-CoA
Step 1 of 1: 3-oxoacid CoA-transferase (EC 2.8.3.5). Genes: Oxct1 (DROARD_R12767, A0A7K5Y1E0)
  a 3-oxo acid + succinyl-CoA = a 3-oxoacyl-CoA + succinate [RHEA:24564]
  acetoacetate + succinyl-CoA = acetoacetyl-CoA + succinate [RHEA:25480]
